CMP-3-deoxy-D-manno-octulosonate biosynthesis in Marichromatium purpuratum 984

Class: Nucleotide-sugar biosynthesis. Proteins placed by automatic annotation (unreviewed entries).

Sub-pathway: CMP-3-deoxy-D-manno-octulosonate from 3-deoxy-D-manno-octulosonate and CTP
Step 1 of 1: 3-deoxy-manno-octulosonate cytidylyltransferase (EC 2.7.7.38). Genes: kdsB (MARPU_04075, W0E1Q2)
  3-deoxy-alpha-D-manno-oct-2-ulosonate + CTP = CMP-3-deoxy-beta-D-manno-octulosonate + diphosphate [RHEA:23448]
